Pantothenate and CoA biosynthesis in Methanocaldococcus infernus ME
Subsystem of KBase model GCF_000092305.1, a genome-scale metabolic model of Methanocaldococcus infernus ME. It holds 11 reactions and 6 genes.
The model file names no subsystems; reactions are grouped by the subsystem or pathway that their identifiers have in BiGG, VMH, KEGG or MetaCyc, so a group may be only a fragment of its pathway.

1. (R)-Pantoate:NADP+ 2-oxidoreductase, EC 1.1.1.169
   NADP + Pantoate <-> NADPH + H+ + 2-Dehydropantoate  (cytosol)
   Genes: ilvC [METIN_RS00470]
   KEGG R02472

2. 2,3-Dihydroxy-3-methylbutanoate:NADP+ oxidoreductase (isomerizing), EC 1.1.1.86
   NADPH + H+ + ALCTT <-> NADP + 2,3-Dihydroxy-isovalerate  (cytosol)
   Genes: ilvC [METIN_RS00470]
   KEGG R03051

3. 2,3-Dihydroxy-3-methylbutanoate hydro-lyase, EC 4.2.1.9
   2,3-Dihydroxy-isovalerate -> H2O + 3-Methyl-2-oxobutanoate  (cytosol)
   Genes: ilvD [METIN_RS03520]
   KEGG R01209

4. Pantothenate amidohydrolase, EC 3.5.1.22
   beta-Alanine + Pantoate -> H2O + PAN  (cytosol)
   KEGG R02474

5. ATP:pantothenate 4'-phosphotransferase, EC 2.7.1.33
   ATP + PAN <-> ADP + H+ + 4-phosphopantothenate  (cytosol)
   Genes: METIN_RS02155
   KEGG R03018

6. (R)-4'-Phosphopantothenate:L-cysteine ligase, EC 6.3.2.5
   CTP + L-Cysteine + 4-phosphopantothenate -> PPi + CMP + 2 H+ + (R)-4'-Phosphopantothenoyl-L-cysteine  (cytosol)
   Genes: coaBC [METIN_RS03410]
   KEGG R04231

7. N-[(R)-4'-Phosphopantothenoyl]-L-cysteine carboxy-lyase, EC 4.1.1.36
   H+ + (R)-4'-Phosphopantothenoyl-L-cysteine -> CO2 + Phosphopantetheine  (cytosol)
   Genes: coaBC [METIN_RS03410]
   KEGG R03269

8. ATP:pantetheine-4'-phosphate adenylyltransferase, EC 2.7.7.3
   ATP + Phosphopantetheine <-> PPi + Dephospho-CoA  (cytosol)
   Genes: METIN_RS04180
   KEGG R03035

9. ATP:dephospho-CoA 3'-phosphotransferase, EC 2.7.1.24
   ATP + Dephospho-CoA -> ADP + CoA + H+  (cytosol)
   Genes: METIN_RS02795
   KEGG R00130

10. [Acyl-carrier-protein] 4'-pantetheine-phosphohydrolase, EC 3.1.4.14
   2 H+ + Phosphopantetheine + apo-ACP -> H2O + ACP  (cytosol)
   KEGG R01623

11. (R)-4'-Phosphopantothenate:L-cysteine ligase, EC 6.3.2.5, 6.3.2.51
   ATP + L-Cysteine + 4-phosphopantothenate -> PPi + AMP + 2 H+ + (R)-4'-Phosphopantothenoyl-L-cysteine  (cytosol)
   Genes: coaBC [METIN_RS03410]
   KEGG R04230

Genes: coaBC, ilvD, METIN_RS02795, METIN_RS04180, METIN_RS02155, ilvC